One subsystem of phaeogem Chrysoparadoxa australica, a genome-scale metabolic model of Chrysoparadoxa australica: 3 reactions and 15 genes.

- D-sorbitol + NAD+ <=> keto-D-fructose + NADH + H+ in the cytosol. D-sorbitol 2-dehydrogenase, encoded by (C_australica_Contig_15053_1_1) or (C_australica_Contig_739_7_2) or (C_australica_Contig_9990_1_1 and C_australica_Contig_3775_2_1 and C_australica_Contig_15053_1_1 and C_australica_Contig_2876_1_1 and C_australica_Contig_739_7_2 and C_australica_Contig_3836_2_1) or (C_australica_Contig_1628_4_1).
- keto-D-fructose => β-D-fructofuranose in the cytosol. RXN-14515, no gene assigned.
- β-D-fructofuranose + ATP => H+ + β-D-fructofuranose 6-phosphate + ADP in the cytosol. ATP:D-fructose 6-phosphotransferase, encoded by (C_australica_Contig_5627_1_1) or (C_australica_Contig_561_7_1) or (C_australica_Contig_47_9_2) or (C_australica_Contig_10001_1_1 and C_australica_Contig_3783_1_1 and C_australica_Contig_7863_1_1) or (C_australica_Contig_792_3_1) or (C_australica_Contig_7863_1_1) or (C_australica_Contig_177_17_1).

Subsystem: D-sorbitol degradation I